Organism: Helianthus annuus
Source: SunflowerCyc enzyme list, placed on PMN pathways by enzyme name (computationally predicted pathway/genome database)

Steps:
1. (2E,6E)-farnesyl diphosphate + 3-methylbut-3-en-1-yl diphosphate => geranylgeranyl diphosphate + diphosphate (EC 2.5.1.29)
   enzyme: geranylgeranyl diphosphate synthase, encoded by HanXRQChr10g0297371, HanXRQChr05g0155721, HanXRQChr05g0130651, HanXRQChr12g0377161, HanXRQChr12g0373361, HanXRQChr14g0429141, HanXRQChr02g0047111, HanXRQChr08g0211611, HanXRQChr08g0211581, HanXRQChr10g0305631
2. geranylgeranyl diphosphate + NADPH + H+ => dihydrogeranylgeranyl diphosphate + NADP+ (EC 1.3.1)
   enzyme: geranylgeranyl diphosphate reductase, encoded by HanXRQChr09g0273531, HanXRQChr05g0155971, HanXRQChr03g0082441, HanXRQChr08g0236571
3. dihydrogeranylgeranyl diphosphate + NADPH + H+ => tetrahydrogeranylgeranyl diphosphate + NADP+ (EC 1.3.1)
   enzyme: dihydrogeranylgeranyl diphosphate reductase, encoded by HanXRQChr09g0273531, HanXRQChr05g0155971, HanXRQChr03g0082441, HanXRQChr08g0236571
4. tetrahydrogeranylgeranyl diphosphate + NADPH + H+ => phytyl diphosphate + NADP+ (EC 1.3.1)
   enzyme: tetrahydrogeranylgeranyl diphosphate reductase, encoded by HanXRQChr09g0273531, HanXRQChr05g0155971, HanXRQChr03g0082441, HanXRQChr08g0236571
5. chorismate => isochorismate (EC 5.4.4.2)
   enzyme: isochorismate synthase, encoded by HanXRQChr14g0461161, HanXRQChr01g0006271
6. H+ + isochorismate + 2-oxoglutarate => (1R,2S,5S,6S)-2-succinyl-5-enolpyruvyl-6-hydroxycyclohex-3-ene-1-carboxylate + CO2 (EC 2.2.1.9)
   enzyme: 2-succinyl-5-enolpyruvyl-6-hydroxy-3-cyclohexene-1-carboxylate synthase, encoded by HanXRQChr16g0528311
7. (1R,2S,5S,6S)-2-succinyl-5-enolpyruvyl-6-hydroxycyclohex-3-ene-1-carboxylate => (1R,6R)-6-hydroxy-2-succinylcyclohexa-2,4-diene-1-carboxylate + pyruvate (EC 4.2.99.20)
   enzyme: (1R,6R)-2-succinyl-6-hydroxy-2,4-cyclohexadiene-1-carboxylate synthase, encoded by HanXRQChr16g0528311
8. (1R,6R)-6-hydroxy-2-succinylcyclohexa-2,4-diene-1-carboxylate => 2-succinylbenzoate + H2O (EC 4.2.1.113)
   enzyme: o-succinylbenzoate synthase, encoded by HanXRQChr16g0528311
9. 2-succinylbenzoate + coenzyme A + ATP => 4-(2'-carboxyphenyl)-4-oxobutyryl-CoA + AMP + diphosphate (EC 6.2.1.26)
   no enzyme is linked to this step in the database
10. H+ + 4-(2'-carboxyphenyl)-4-oxobutyryl-CoA => 1,4-dihydroxy-2-naphthoyl-CoA + H2O (EC 4.1.3.36)
   enzyme: 1,4-dihydroxy-2-naphthoyl-CoA synthase, encoded by HanXRQChr08g0208651
11. 1,4-dihydroxy-2-naphthoyl-CoA + H2O => H+ + 1,4-dihydroxy-2-naphthoate + coenzyme A (EC 3.1.2.28)
   enzyme: 1,4-dihydroxy-2-naphthoyl-CoA hydrolase, encoded by HanXRQChr16g0528311, HanXRQChr05g0148941
12. 1,4-dihydroxy-2-naphthoate + an oxidized electron carrier => 2-carboxy-1,4-naphthoquinone + a reduced two electron carrier
   no enzyme is linked to this step in the database
13. 2-carboxy-1,4-naphthoquinone + phytyl diphosphate + H+ => demethylphylloquinone + diphosphate + CO2 (EC 2.5.1.130)
   enzyme: 1,4-dihydroxy-2-naphthoate phytyltransferase, encoded by HanXRQChr10g0303621
14. demethylphylloquinone + NADPH + H+ => demethylphylloquinol + NADP+ (EC 1.6.5.12)
   enzyme: demethylphylloquinone dehydrogenase, encoded by HanXRQChr05g0146151, HanXRQChr14g0432361, HanXRQChr01g0017771
15. S-adenosyl-L-methionine + demethylphylloquinol => phylloquinol + S-adenosyl-L-homocysteine + H+ (EC 2.1.1.329)
   enzyme: demethylphylloquinol methyltransferase, encoded by HanXRQChr12g0371641

Genes (24): HanXRQChr10g0297371, HanXRQChr05g0155721, HanXRQChr05g0130651, HanXRQChr12g0377161, HanXRQChr12g0373361, HanXRQChr14g0429141, HanXRQChr02g0047111, HanXRQChr08g0211611, HanXRQChr08g0211581, HanXRQChr10g0305631, HanXRQChr09g0273531, HanXRQChr05g0155971, HanXRQChr03g0082441, HanXRQChr08g0236571, HanXRQChr14g0461161, HanXRQChr01g0006271, HanXRQChr16g0528311, HanXRQChr08g0208651, HanXRQChr05g0148941, HanXRQChr10g0303621, HanXRQChr05g0146151, HanXRQChr14g0432361, HanXRQChr01g0017771, HanXRQChr12g0371641

This is the pathway superpathway of phylloquinol biosynthesis

Identifier: PWY-5863
Synonyms: superpathway of phylloquinone biosynthesis
Pathway class: Phylloquinol Biosynthesis
Sub-pathways: geranylgeranyl diphosphate biosynthesis; phytyl diphosphate biosynthesis; 2-carboxy-1,4-naphthoquinol biosynthesis; phylloquinol biosynthesis
Linked pathways: (2E,6E)-farnesyl diphosphate -> trans, trans-farnesyl diphosphate biosynthesis; chorismate -> chorismate biosynthesis I

Summary (from the reference record of this pathway):
General Background: Phylloquinone (vitamin K1, 2-methyl-3-phytyl-1,4-naphthoquinone) acts as the electron transfer cofactor A1 of photosystem I (PS I) in higher plants and cyanobacteria. In non-photosynthetic microbes the very similar compound a menaquinone plays an essential role in several anaerobic electron transport systems [PMID 8626063]. The chemical structure of menaquinone (vitamin K2) exhibits a partly unsaturated side chain consisting most often 7 prenyl units, whereas phylloquinone consists of a mostly saturated phytyl side chain of 4 units [PMID 15686525]. The biosynthesis of phylloquinone was studied in detail in the cyanobacterium Synechocystis sp. PCC 6803 and the genes encoding enzymes of this pathway were identified by comparison with genes encoding enzymes of the menaquinone biosynthetic pathway in Escherichia coli (see menaquinol-8 biosynthesis) [PMID 8626063]. With the isolation and functional confirmation of the homolog genes in Synechocystis encoding for MONOMER-13822, MONOMER-13896 [PMID 10722690], demethylphylloquinol methyltransferase [PMID 11772039], MONOMER-13897 and O-succinylbenzoate synthase, most of the enzymatic steps of the phylloquinone bisoynthesis have been determined and proven to be highly identical with those in the menaquinone biosynthesis. The biosynthesis of certain components of the multienzyme complex PS I (such as phylloquinone) in cyanobacteria and plants have been found to follow analogous routes, including corresponding enzymatic activities, reflecting the phylogenetic origin of PS I in photosynthetic microbes. About this Pathway: The enzymatic steps involved in the biosynthesis of phylloquinone in cyanobacteria and plants are almost identical to the biosynthetic route leading to the microbial complement menaquinone. The discernible step between phylloquinone and menaquinone biosynthesis is the prenylation of 1,4-dihydroxy-2-naphthoate (DHNA). The DHNA phytyltransferase catalyzes the attachment of a C-20 phytyl side chain leading to demethylphylloquinone [PMID 15686525], whereas microbial DHNA prenyltransferases attache a multiprenyl side chain, forming demethylmenaquinones. The length of the side chain varies among different species. It has been found that phylloquinone is not absolutely required for efficient electron transfer in PS I [PMID 10722690]. At least in Synechocystis sp. PCC 6803, benzoquinones such as plastoquinone-9, which usually act as secondary electron acceptors in PS II [PMID 11470786, 15681848], can efficiently replace phylloquinone in the A1-site of PS I as a one-electron cofactor. However, as shown in both Arabidopsis and Synechocystis sp. PCC 6803 mutants, the deficiency of phylloquinone causes distortions in the thylakoid structure of chloroplasts, decreases the content of PS I, and affects the functionality of PS II [PMID 15686525].
